Purine biosynthesis in Candidatus Thioglobus autotrophicus

Genome GCF_001293165.1 (Gammaproteobacteria); 16 of 20 orthologous groups present.

- PurF, Glutamine phosphoribosylpyrophosphate amidotransferase (COG0034; EC 2.4.2.14): SP60_RS03445 (WP_053951299.1, 505 aa)
- PurD, Phosphoribosylamine-glycine ligase (COG0151; EC 6.3.4.13): SP60_RS04365 (WP_053951463.1, 421 aa)
- PurN, Folate-dependent phosphoribosylglycinamide formyltransferase (COG0299; EC 2.1.2.2): SP60_RS05750 (WP_053951717.1, 201 aa)
- PurU, Formyltetrahydrofolate hydrolase (COG0788; EC 3.5.1.10): SP60_RS06705 (WP_053951889.1, 283 aa)
- PurL1, Phosphoribosylformylglycinamidine (FGAM) synthase, synthetase domain (COG0046; EC 6.3.5.3): SP60_RS01010 (WP_053952175.1, 1275 aa)
- PurL2, Phosphoribosylformylglycinamidine (FGAM) synthase, glutamine amidotransferase domain (COG0047; EC 6.3.5.3): SP60_RS01010 (WP_053952175.1, 1275 aa)
- PurM, Phosphoribosylaminoimidazole (AIR) synthetase (COG0150; EC 6.3.3.1): SP60_RS05755 (WP_053951718.1, 333 aa)
- PurK, Phosphoribosylaminoimidazole carboxylase (NCAIR synthetase) (COG0026; EC 6.3.4.18): SP60_RS01700 (WP_053950995.1, 363 aa)
- PurE, Phosphoribosylcarboxyaminoimidazole (NCAIR) mutase (COG0041; EC 5.4.99.18): SP60_RS01695 (WP_053950994.1, 162 aa)
- PurC, Phosphoribosylaminoimidazole-succinocarboxamide (SAICAR) synthase (COG0152; EC 6.3.2.6): SP60_RS04150 (WP_053952217.1, 291 aa)
- PurB, Adenylosuccinate lyase (COG0015; EC 4.3.2.2): SP60_RS03280 (WP_053951269.1, 458 aa)
- PurH, Phosphoribosylaminoimidazolecarboxamide formyltransferase (AICAR transformylase) (COG0138; EC 2.1.2.3): SP60_RS03155 (WP_053951247.1, 513 aa)
- PurA, Adenylosuccinate synthase (COG0104; EC 6.3.4.4): SP60_RS08030 (WP_053952133.1, 439 aa)
- GuaB, IMP dehydrogenase/GMP reductase (COG0516; EC 1.1.1.205): SP60_RS00410 (WP_053950764.1, 486 aa)
- GuaA1, GMP synthase, glutamine amidotransferase domain (COG0518; EC 6.3.5.2): SP60_RS02615 (WP_053951161.1, 524 aa)
- GuaA2, GMP synthase, PP-ATPase domain/subunit (COG0519; EC 6.3.5.2): SP60_RS02615 (WP_053951161.1, 524 aa)
Not found in this genome: PurT (COG0027), PurS (COG1828), PurP (COG1759), PurO (COG3363)
